Organism: Sulfitobacter undariae. Proteins placed by automatic annotation (unreviewed entries).

Member: phosphatidylglycerol--prolipoprotein diacylglyceryl transferase (EC 2.5.1.145). Genes: lgt (GGR95_000911, A0A7W6E7Q0)
  L-cysteinyl-[prolipoprotein] + a 1,2-diacyl-sn-glycero-3-phospho-(1'-sn-glycerol) = an S-1,2-diacyl-sn-glyceryl-L-cysteinyl-[prolipoprotein] + sn-glycerol 1-phosphate + H(+) [RHEA:56712]

Pathway: lipoprotein biosynthesis (diacylglyceryl transfer) (protein modification) in Sulfitobacter undariae.
